Pathway: Efferocytosis - Sphingobium yanoikuyae
KEGG pathway sya04148
Organism: Sphingobium yanoikuyae (Prokaryotes > Bacteria > Alphaproteobacteria > Sphingobium)
Projected from a reference pathway through KEGG orthologs, so not all of it need apply to this organism.
Class: Cellular Processes > Transport and catabolism

Genes
  A6768_09085: decarboxylase [K01581; EC 4.1.1.17]
  petA (A6768_15975): ubiquinol-cytochrome c reductase iron-sulfur subunit [K00411; EC 7.1.1.8]
